Galactarate degradation in Cedecea lapagei

Class: Carbohydrate acid metabolism. Proteins placed by automatic annotation (unreviewed entries).

Sub-pathway: D-glycerate from galactarate
Step 1 of 3: galactarate dehydratase (EC 4.2.1.42). Genes: garD_2 (NCTC11466_04590, A0A3S5DQ30)
  galactarate = 5-dehydro-4-deoxy-D-glucarate + H2O [RHEA:16005]
Step 2 of 3: 2-dehydro-3-deoxyglucarate aldolase (EC 4.1.2.20). Genes: garL (NCTC11466_04586, A0A3S4JF68)
  5-dehydro-4-deoxy-D-glucarate = 2-hydroxy-3-oxopropanoate + pyruvate [RHEA:27726]
  2-dehydro-3-deoxy-D-glucarate = 2-hydroxy-3-oxopropanoate + pyruvate [RHEA:10268]
  D-glyceraldehyde + pyruvate = 2-dehydro-3-deoxy-L-galactonate [RHEA:80055]
Step 3 of 3: 2-hydroxy-3-oxopropionate reductase (EC 1.1.1.60). Genes: garR (NCTC11466_04585, A0A3S4IHM5)
  (R)-glycerate + NADP(+) = 2-hydroxy-3-oxopropanoate + NADPH + H(+) [RHEA:18841]
  (R)-glycerate + NAD(+) = 2-hydroxy-3-oxopropanoate + NADH + H(+) [RHEA:18845]
